One subsystem of KBase model GCF_001444365.1, a genome-scale metabolic model of Colwellia sp. MT41: 4 reactions and 5 genes.
The model file names no subsystems; reactions are grouped by the subsystem or pathway that their identifiers have in BiGG, VMH, KEGG or MetaCyc, so a group may be only a fragment of its pathway.

reaction | equation | compartment | EC | gene rule | PMID
Biotin synthase | S-Adenosyl-L-methionine + S + Dethiobiotin → L-Methionine + H+ + BIOT + 5'-Deoxyadenosine | cytosol | 2.8.1.6 | CMT41_RS09060 | -
2C-methyl-D-erythritol 2,4 cyclodiphosphate dehydratase | NADH + H+ + 2-C-methyl-D-erythritol2-4-cyclodiphosphate → H2O + NAD + 1-Hydroxy-2-methyl-2-butenyl 4-diphosphate | cytosol | - | CMT41_RS14640 | -
thiazole phosphate synthesis | ATP + L-Tyrosine + L-Cysteine + 1-deoxy-D-xylulose5-phosphate → H2O + CO2 + PPi + AMP + L-Alanine + 2 H+ + 4-Methyl-5--2-phosphoethyl-thiazole + 4-Hydroxy-benzylalcohol | cytosol | - | CMT41_RS16345 and CMT41_RS03135 and CMT41_RS01065 | -
S-adenosylmethione:2-demethylmenaquinone methyltransferase | S-Adenosyl-L-methionine + 2-Demethylmenaquinone 8 → S-Adenosyl-homocysteine + H+ + Menaquinone 8 | cytosol | - | - | -

Subsystem: Cofactor and Prosthetic Group Biosynthesis